Pathway: Cytoskeleton in muscle cells - Plasmodium chabaudi
KEGG pathway pcb04820
Organism: Plasmodium chabaudi (Eukaryotes > Protists > Alveolates > Apicomplexans)
Derived from the reference map by orthology, which does not show that the pathway is active here.
Only part of this genome's gene assignments is listed here.
Class: Cellular Processes > Cell motility

Genes
  PCHAS_1349000: AMP deaminase [K01490; EC 3.5.4.6]
  PCHAS_1215000: enolase, putative [K01689; EC 4.2.1.11]
  PCHAS_1243500: F-actin-capping protein subunit alpha, putative [K10364]
  PCHAS_1233000: F-actin-capping protein subunit beta, putative [K10365]
  PCHAS_0837200: CIR protein [K19720]
  PCHAS_1467700: CIR protein [K19720]
